Pinene, camphor and geraniol degradation - Phytobacter diazotrophicus
KEGG pathway pdz00907
Organism: Phytobacter diazotrophicus (Prokaryotes > Bacteria > Enterobacteria > Phytobacter)
The steps and any description are KEGG's general ones. This genome's genes are matched to them by orthology.
Class: Metabolism > Metabolism of terpenoids and polyketides

[Reactions]
* Geraniol => Geranial. Geraniol + NADP+ <=> Geranial + NADPH + H+ (R03581, EC 1.1.1.183). Catalysed by alcohol/geraniol dehydrogenase (NADP+): HHA33_25025.
* 7-Methyl-3-oxo-6-octenoyl-CoA => 5-Methylhex-4-enoyl-CoA. 7-Methyl-3-oxo-6-octenoyl-CoA + CoA <=> 5-Methylhex-4-enoyl-CoA + Acetyl-CoA (R08091, EC 2.3.1.16). Catalysed by acetyl-CoA acyltransferase: fadA (HHA33_00960), fadI (HHA33_09745).
* (2E)-5-Methylhexa-2,4-dienoyl-CoA => 3-Hydroxy-5-methylhex-4-enoyl-CoA. (2E)-5-Methylhexa-2,4-dienoyl-CoA + H2O <=> 3-Hydroxy-5-methylhex-4-enoyl-CoA (R08093, EC 4.2.1.17). Catalysed by 3-hydroxyacyl-CoA dehydrogenase / enoyl-CoA hydratase / 3-hydroxybutyryl-CoA epimerase: fadJ (HHA33_09750); 3-hydroxyacyl-CoA dehydrogenase / enoyl-CoA hydratase / 3-hydroxybutyryl-CoA epimerase / enoyl-CoA isomerase: fadB (HHA33_00955).
* 3-Hydroxy-5-methylhex-4-enoyl-CoA => 5-Methyl-3-oxo-4-hexenoyl-CoA. 3-Hydroxy-5-methylhex-4-enoyl-CoA + NAD+ <=> 5-Methyl-3-oxo-4-hexenoyl-CoA + NADH + H+ (R08094, EC 1.1.1.35). Catalysed by 3-hydroxyacyl-CoA dehydrogenase / enoyl-CoA hydratase / 3-hydroxybutyryl-CoA epimerase: fadJ; 3-hydroxyacyl-CoA dehydrogenase / enoyl-CoA hydratase / 3-hydroxybutyryl-CoA epimerase / enoyl-CoA isomerase: fadB.
* 5-Methyl-3-oxo-4-hexenoyl-CoA => 3-Methylcrotonyl-CoA. 5-Methyl-3-oxo-4-hexenoyl-CoA + CoA <=> 3-Methylcrotonyl-CoA + Acetyl-CoA (R08095, EC 2.3.1.16). Catalysed by acetyl-CoA acyltransferase: fadA, fadI.
* cis-2-Methyl-5-isopropylhexa-2,5-dienoyl-CoA => 3-Hydroxy-2,6-dimethyl-5-methylene-heptanoyl-CoA. cis-2-Methyl-5-isopropylhexa-2,5-dienoyl-CoA + H2O <=> 3-Hydroxy-2,6-dimethyl-5-methylene-heptanoyl-CoA (R06411, EC 4.2.1.17). Catalysed by 3-hydroxyacyl-CoA dehydrogenase / enoyl-CoA hydratase / 3-hydroxybutyryl-CoA epimerase: fadJ; 3-hydroxyacyl-CoA dehydrogenase / enoyl-CoA hydratase / 3-hydroxybutyryl-CoA epimerase / enoyl-CoA isomerase: fadB.
* trans-2-Methyl-5-isopropylhexa-2,5-dienoyl-CoA => 3-Hydroxy-2,6-dimethyl-5-methylene-heptanoyl-CoA. trans-2-Methyl-5-isopropylhexa-2,5-dienoyl-CoA + H2O <=> 3-Hydroxy-2,6-dimethyl-5-methylene-heptanoyl-CoA (R06412, EC 4.2.1.17). Catalysed by 3-hydroxyacyl-CoA dehydrogenase / enoyl-CoA hydratase / 3-hydroxybutyryl-CoA epimerase: fadJ; 3-hydroxyacyl-CoA dehydrogenase / enoyl-CoA hydratase / 3-hydroxybutyryl-CoA epimerase / enoyl-CoA isomerase: fadB.
* Nerol => cis-Citral. Nerol + NADP+ <=> cis-Citral + NADPH + H+ (R08083, EC 1.1.1.183). Catalysed by alcohol/geraniol dehydrogenase (NADP+): HHA33_25025.
